# Cell cycle organisation > cytokinesis > endoplasmic reticulum (ER) reorganisation > ER body formation factor (NAIP)

Organism: Triticum turgidum
Source: MapMan bin assignment (PLAZA 5.0)

Genes assigned to this bin (8):
TRITD1Av1G161800, TRITD1Bv1G147620, TRITD3Bv1G177670, TRITD2Av1G245750, TRITD3Av1G194870, TRITD4Av1G201670, TRITD2Bv1G207220, TRITD4Bv1G004260

Identifier: 13.4.5.4
Parent bin: Cell cycle organisation > cytokinesis > endoplasmic reticulum (ER) reorganisation
